Pathway: glycogen storage disease type III pathway
Species: Heterocephalus glaber
Database: Rat Genome Database Pathway Ontology annotations
Description: A type of glycogen disease pathway that involves the glycogen debranching enzyme. There are further subdivisions, to delineate the clinical manifestations.
Identifier: PW:0001994
Synonyms: amylo 1,6 glucosidase deficiency pathway; deficiency of debranching enzyme pathway; deficiency of dextrin pathway; glycogen storage disease pathway, type III
Parent terms: is a glycogen storage disease pathway
Evidence codes: ISO sequence orthology

Genes annotated directly: ISO from SMPDB (14):
- Agl (amylo-alpha-1,6-glucosidase and 4-alpha-glucanotransferase)
- Gbe1 (1,4-alpha-glucan branching enzyme 1)
- Gck (glucokinase)
- Gpi (glucose-6-phosphate isomerase)
- Gusb (glucuronidase beta)
- Gys2 (glycogen synthase 2)
- Hk2 (hexokinase 2)
- LOC101711183 (maltase-glucoamylase)
- Pgm1 (phosphoglucomutase 1)
- Pgm2l1 (phosphoglucomutase 2 like 1)
- Pygl (glycogen phosphorylase L)
- Si (sucrase-isomaltase)
- Ugdh (UDP-glucose 6-dehydrogenase)
- Ugp2 (UDP-glucose pyrophosphorylase 2)
